Organism: Capsicum annuum
Source: MapMan bin assignment (PLAZA 5.0)

Genes assigned to this bin (4):
CAN.G264.9 CAN.G311.61 CAN.G500.64 CAN.G771.61

MapMan bin: RNA processing > ribonuclease activities > RNA-dependent RNase P complex > component RPP25/POP6 or RPP20/POP7
Identifier: 16.6.3.6
Parent bin: RNA processing > ribonuclease activities > RNA-dependent RNase P complex
